A KEGG organism pathway
Organism: Bacillus caldolyticus (Prokaryotes > Bacteria > Bacilli > Geobacillus)
The steps and any description are KEGG's general ones. This genome's genes are matched to them by orthology.

[Genes]
nth (CWI35_17590): endonuclease III [K10773; EC 3.2.2.-, 4.2.99.18]
CWI35_10915: uracil-DNA glycosylase [K03648; EC 3.2.2.27]
mutY (CWI35_07765): A/G-specific adenine glycosylase [K03575; EC 3.2.2.31]
CWI35_14560: DNA-formamidopyrimidine glycosylase [K10563; EC 3.2.2.23, 4.2.99.18]
CWI35_07940: DNA-3-methyladenine glycosylase 2 family protein [K01247; EC 3.2.2.21]
CWI35_16025: deoxyribonuclease IV [K01151; EC 3.1.21.2]
polA (CWI35_14555): DNA polymerase I [K02335; EC 2.7.7.7]
recJ (CWI35_07260): single-stranded-DNA-specific exonuclease RecJ [K07462; EC 3.1.-.-]
recJ (CWI35_15365): single-stranded-DNA-specific exonuclease RecJ [K07462; EC 3.1.-.-]
ligA (CWI35_08840): NAD-dependent DNA ligase LigA [K01972; EC 6.5.1.2]

Name of this pathway: Base excision repair - Bacillus caldolyticus
KEGG pathway bcal03410
Class: Genetic Information Processing > Replication and repair
